Aminoacyl-tRNA synthetases in Methanosphaera stadtmanae DSM 3091

Genome GCF_000012545.1 (Euryarchaeota); 20 of 26 orthologous groups present.

- AlaS, Alanyl-tRNA synthetase (COG0013; EC 6.1.1.7): MSP_RS06265 (WP_011406838.1, 903 aa)
  tRNA(Ala) + L-alanine + ATP = L-alanyl-tRNA(Ala) + AMP + diphosphate
- AsnS, Aspartyl/asparaginyl-tRNA synthetase (COG0017; EC 6.1.1.22): MSP_RS00670 (WP_011405752.1, 439 aa)
  tRNA(Asn) + L-asparagine + ATP = L-asparaginyl-tRNA(Asn) + AMP + diphosphate + H(+)
- ArgS, Arginyl-tRNA synthetase (COG0018; EC 6.1.1.19): MSP_RS07845 (WP_011407140.1, 560 aa)
  tRNA(Arg) + L-arginine + ATP = L-arginyl-tRNA(Arg) + AMP + diphosphate
- CysS, Cysteinyl-tRNA synthetase (COG0215; EC 6.1.1.16): MSP_RS00615 (WP_172617518.1, 455 aa)
  tRNA(Cys) + L-cysteine + ATP = L-cysteinyl-tRNA(Cys) + AMP + diphosphate
- GatA, Asp-tRNAAsn/Glu-tRNAGln amidotransferase A subunit or related amidase (COG0154; EC 6.3.5.7): MSP_RS00905 (WP_011405797.1, 455 aa)
  L-glutamyl-tRNA(Gln) + L-glutamine + ATP + H2O = L-glutaminyl-tRNA(Gln) + L-glutamate + ADP + phosphate + H(+)
- GatB, Asp-tRNAAsn/Glu-tRNAGln amidotransferase B subunit (COG0064): MSP_RS01355 (WP_011405885.1, 452 aa)
- GRS1, Glycyl-tRNA synthetase (COG0423; EC 6.1.1.14): MSP_RS05195 (WP_011406632.1, 580 aa)
  tRNA(Gly) + glycine + ATP = glycyl-tRNA(Gly) + AMP + diphosphate
- HisS, Histidyl-tRNA synthetase (COG0124; EC 6.1.1.21): MSP_RS03255 (WP_011406246.1, 426 aa)
  tRNA(His) + L-histidine + ATP = L-histidyl-tRNA(His) + AMP + diphosphate + H(+)
- IleS, Isoleucyl-tRNA synthetase (COG0060; EC 6.1.1.5): MSP_RS07295 (WP_011407037.1, 1055 aa)
  tRNA(Ile) + L-isoleucine + ATP = L-isoleucyl-tRNA(Ile) + AMP + diphosphate
- LeuS, Leucyl-tRNA synthetase (COG0495; EC 6.1.1.4): MSP_RS00855 (WP_011405788.1, 953 aa)
  tRNA(Leu) + L-leucine + ATP = L-leucyl-tRNA(Leu) + AMP + diphosphate
- LysS, Lysyl-tRNA synthetase (class I) (COG1384; EC 6.1.1.6): MSP_RS01255 (WP_011405864.1, 529 aa)
  tRNA(Lys) + L-lysine + ATP = L-lysyl-tRNA(Lys) + AMP + diphosphate
- MetG, Methionyl-tRNA synthetase (COG0143; EC 6.1.1.10): MSP_RS00410 (WP_011405701.1, 676 aa)
  tRNA(Met) + L-methionine + ATP = L-methionyl-tRNA(Met) + AMP + diphosphate
- PheS, Phenylalanyl-tRNA synthetase alpha subunit (COG0016; EC 6.1.1.20): MSP_RS02170 (WP_011406030.1, 517 aa)
  tRNA(Phe) + L-phenylalanine + ATP = L-phenylalanyl-tRNA(Phe) + AMP + diphosphate + H(+)
- PheT, Phenylalanyl-tRNA synthetase beta subunit (COG0072; EC 6.1.1.20): MSP_RS02635 (WP_011406124.1, 559 aa)
  tRNA(Phe) + L-phenylalanine + ATP = L-phenylalanyl-tRNA(Phe) + AMP + diphosphate + H(+)
- ProS, Prolyl-tRNA synthetase (COG0442; EC 6.1.1.15): MSP_RS04970 (WP_011406591.1, 469 aa)
  tRNA(Pro) + L-proline + ATP = L-prolyl-tRNA(Pro) + AMP + diphosphate
- SerS, Seryl-tRNA synthetase (COG0172; EC 6.1.1.11): MSP_RS06340 (WP_011406853.1, 424 aa)
  (1) tRNA(Ser) + L-serine + ATP = L-seryl-tRNA(Ser) + AMP + diphosphate + H(+). (2) tRNA(Sec) + L-serine + ATP = L-seryl-tRNA(Sec) + AMP + diphosphate + H(+)
- TrpS, Tryptophanyl-tRNA synthetase (COG0180; EC 6.1.1.2): MSP_RS03280 (WP_048059846.1, 363 aa)
  tRNA(Trp) + L-tryptophan + ATP = L-tryptophyl-tRNA(Trp) + AMP + diphosphate + H(+)
- TyrS, Tyrosyl-tRNA synthetase (COG0162; EC 6.1.1.1): MSP_RS01815 (WP_011405962.1, 318 aa)
  tRNA(Tyr) + L-tyrosine + ATP = L-tyrosyl-tRNA(Tyr) + AMP + diphosphate + H(+)
- ThrS, Threonyl-tRNA synthetase (COG0441; EC 6.1.1.3): MSP_RS07840 (WP_011407139.1, 614 aa)
  tRNA(Thr) + L-threonine + ATP = L-threonyl-tRNA(Thr) + AMP + diphosphate + H(+)
- ValS, Valyl-tRNA synthetase (COG0525; EC 6.1.1.9): MSP_RS02500 (WP_011406099.1, 879 aa)
  tRNA(Val) + L-valine + ATP = L-valyl-tRNA(Val) + AMP + diphosphate
Not found in this genome: AspS (COG0173), GatC (COG0721), GlyS (COG0751), GlyQ (COG0752), LysU (COG1190), SepRS (COG2024)
